Protein homeostasis > ubiquitin-proteasome system > ubiquitin-fold protein deconjugation > ubiquitin deconjugation > UBP deubiquitinase activities > deubiquitinase (UBP1-2)
Oropetium thomaeum, MapMan bin assignment (PLAZA 5.0)

Identifier: 19.2.3.1.1.1
Parent bin: Protein homeostasis > ubiquitin-proteasome system > ubiquitin-fold protein deconjugation > ubiquitin deconjugation > UBP deubiquitinase activities

Genes assigned to this bin (2):
- Ot_Chr9_g14717
- Ot_Chr2_g24253
